A KEGG organism pathway
Organism: Solenopsis invicta (red fire ant) (Eukaryotes > Animals > Insects > Hymenoptera)
Derived from the reference map by orthology, which does not show that the pathway is active here.

Reactions:
4,4-Dimethyl-5alpha-cholesta-8,14,24-trien-3beta-ol => 14-Demethyllanosterol. 14-Demethyllanosterol + NADP+ <=> 4,4-Dimethyl-5alpha-cholesta-8,14,24-trien-3beta-ol + NADPH + H+ (R05639, EC 1.3.1.70). Catalysed by Delta14-sterol reductase (lamin-B receptor): LBR (105203958).
Cholesterol <=> Cholesterol ester. Acyl-CoA + Cholesterol <=> CoA + Cholesterol ester (R01461, EC 2.3.1.26). Catalysed by sterol O-acyltransferase: 105197438, 105197445, 105197466, 105197475, 105200298, 105204780, 113002721, 113005162.
Cholesterol ester => Cholesterol. Cholesterol ester + H2O <=> Cholesterol + Fatty acid (R01462, EC 3.1.1.13). Catalysed by lysosomal acid lipase/cholesteryl ester hydrolase: 105192856, 105193074, 105193237, 105193242, 105193250, 105193251, 105194033, 105195098, 105195198, 105198221, 105198380, 105198588, 105198648, 105198832, 105202945, 105203153, 105203836, 105203838, 105203869, 105204290, 105208099.

Name of this pathway: Steroid biosynthesis - Solenopsis invicta (red fire ant)
KEGG pathway soc00100
Class: Metabolism > Lipid metabolism
